Organism: Chitinimonas taiwanensis DSM 18899. Proteins placed by automatic annotation (unreviewed entries).

Member: phosphatidylglycerol--prolipoprotein diacylglyceryl transferase (EC 2.5.1.145). Genes: lgt (SAMN02745887_01370, A0A1K2HD34)
  L-cysteinyl-[prolipoprotein] + a 1,2-diacyl-sn-glycero-3-phospho-(1'-sn-glycerol) = an S-1,2-diacyl-sn-glyceryl-L-cysteinyl-[prolipoprotein] + sn-glycerol 1-phosphate + H(+) [RHEA:56712]

Pathway: lipoprotein biosynthesis (diacylglyceryl transfer) (protein modification) in Chitinimonas taiwanensis DSM 18899.
